Pathway: Lipoic acid metabolism - Cellulomonas sp. H30R-01
KEGG pathway celh00785
Organism: Cellulomonas sp. H30R-01 (Prokaryotes > Bacteria > Actinomycetota > Cellulomonas)
Projected from a reference pathway through KEGG orthologs, so not all of it need apply to this organism.
Class: Metabolism > Metabolism of cofactors and vitamins

[Pyruvate oxidation, pyruvate => acetyl-CoA (module M00307, complete in this genome)]
(1) Pyruvate + Thiamin diphosphate => 2-(alpha-Hydroxyethyl)thiamine diphosphate. Pyruvate + Thiamin diphosphate <=> 2-(alpha-Hydroxyethyl)thiamine diphosphate + CO2 (R00014, EC 1.2.4.1). Catalysed by pyruvate dehydrogenase E1 component: aceE (GXP71_08225).
(2) 2-(alpha-Hydroxyethyl)thiamine diphosphate + Enzyme N6-(lipoyl)lysine <=> [Dihydrolipoyllysine-residue acetyltransferase] S-acetyldihydrolipoyllysine + Thiamin diphosphate (R03270, EC 1.2.4.1). Catalysed by pyruvate dehydrogenase E1 component: aceE.
(3) [Dihydrolipoyllysine-residue acetyltransferase] S-acetyldihydrolipoyllysine => Acetyl-CoA + Enzyme N6-(dihydrolipoyl)lysine. Acetyl-CoA + Enzyme N6-(dihydrolipoyl)lysine <=> CoA + [Dihydrolipoyllysine-residue acetyltransferase] S-acetyldihydrolipoyllysine (R02569, EC 2.3.1.12). Catalysed by pyruvate dehydrogenase E2 component (dihydrolipoyllysine-residue acetyltransferase): sucB (GXP71_07925).
  Alternative to steps 1-3: Pyruvate => Acetyl-CoA. Pyruvate + CoA + NAD+ <=> Acetyl-CoA + CO2 + NADH + H+ (R00209, EC 1.2.1.104). Catalysed by pyruvate dehydrogenase E1 component: aceE; dihydrolipoyl dehydrogenase: lpdA (GXP71_07920); pyruvate dehydrogenase E2 component (dihydrolipoyllysine-residue acetyltransferase): sucB.
(4) Enzyme N6-(dihydrolipoyl)lysine <=> Enzyme N6-(lipoyl)lysine. Enzyme N6-(dihydrolipoyl)lysine + NAD+ <=> Enzyme N6-(lipoyl)lysine + NADH + H+ (R07618, EC 1.8.1.4). Catalysed by dihydrolipoyl dehydrogenase: lpdA.

[Lipoic acid biosynthesis, plants and bacteria, octanoyl-ACP => dihydrolipoyl-E2/H (module M00881, complete in this genome)]
(1) Octanoyl-[acp] => [Lipoyl-carrier protein E2]-N6-octanoyl-L-lysine. Octanoyl-[acp] + Lipoyl-carrier protein E2 <=> [Lipoyl-carrier protein E2]-N6-octanoyl-L-lysine + Acyl-carrier protein (R12427, EC 2.3.1.181). Catalysed by lipoyl(octanoyl) transferase: lipB (GXP71_07955).
(2) [Lipoyl-carrier protein E2]-N6-octanoyl-L-lysine => Enzyme N6-(dihydrolipoyl)lysine. [Lipoyl-carrier protein E2]-N6-octanoyl-L-lysine + [Fe-S] cluster scaffold protein carrying a [4Fe-4S]2+ cluster + 2 S-Adenosyl-L-methionine + 2 Reduced [2Fe-2S] ferredoxin + 8 H+ <=> Enzyme N6-(dihydrolipoyl)lysine + [Fe-S] cluster scaffold protein + 2 Hydrogen sulfide + 4 Fe2+ + 2 L-Methionine + 2 5'-Deoxyadenosine + 2 Oxidized [2Fe-2S] ferredoxin (R12423, EC 2.8.1.8). Catalysed by lipoyl synthase: lipA (GXP71_07965).
(3) From the substrate of step 1: Octanoyl-[acp] => [Glycine cleavage system H]-N6-octanoyl-L-lysine. Octanoyl-[acp] + Glycine cleavage system H <=> [Glycine cleavage system H]-N6-octanoyl-L-lysine + Acyl-carrier protein (R12428, EC 2.3.1.181). Catalysed by lipoyl(octanoyl) transferase: lipB.
(4) [Glycine cleavage system H]-N6-octanoyl-L-lysine => Dihydrolipoylprotein. [Glycine cleavage system H]-N6-octanoyl-L-lysine + [Fe-S] cluster scaffold protein carrying a [4Fe-4S]2+ cluster + 2 S-Adenosyl-L-methionine + 2 Reduced [2Fe-2S] ferredoxin + 8 H+ <=> Dihydrolipoylprotein + [Fe-S] cluster scaffold protein + 2 Hydrogen sulfide + 4 Fe2+ + 2 L-Methionine + 2 5'-Deoxyadenosine + 2 Oxidized [2Fe-2S] ferredoxin (R12424, EC 2.8.1.8). Catalysed by lipoyl synthase: lipA.

[Glycine cleavage system (module M00621, complete in this genome)]
(1) Glycine + Lipoylprotein <=> [Protein]-S8-aminomethyldihydrolipoyllysine + CO2 (R03425, EC 1.4.4.2). Catalysed by glycine cleavage system P protein (glycine dehydrogenase): gcvP (GXP71_15860).
(2) [Protein]-S8-aminomethyldihydrolipoyllysine + Tetrahydrofolate <=> Dihydrolipoylprotein + 5,10-Methylenetetrahydrofolate + Ammonia (R04125, EC 2.1.2.10). Catalysed by glycine cleavage system T protein (aminomethyltransferase): gcvT (GXP71_15855).
(3) Dihydrolipoylprotein <=> Lipoylprotein. Dihydrolipoylprotein + NAD+ <=> Lipoylprotein + NADH + H+ (R03815, EC 1.8.1.4). Catalysed by dihydrolipoyl dehydrogenase: lpdA.
(4) From the substrate of step 2: Glycine + Tetrahydrofolate => Ammonia + 5,10-Methylenetetrahydrofolate. Glycine + Tetrahydrofolate + NAD+ <=> 5,10-Methylenetetrahydrofolate + Ammonia + CO2 + NADH + H+ (R01221, EC 1.4.1.27). Catalysed by glycine cleavage system P protein (glycine dehydrogenase): gcvP; dihydrolipoyl dehydrogenase: lpdA; glycine cleavage system T protein (aminomethyltransferase): gcvT; glycine cleavage system H protein: gcvH (GXP71_15850).

[Further reactions]
  Links Enzyme N6-(dihydrolipoyl)lysine + 2-Methylpropanoyl-CoA and [Dihydrolipoyllysine-residue (2-methylpropanoyl)transferase] S-(2-methylpropanoyl)dihydrolipoyllysine. 2-Methylpropanoyl-CoA + Enzyme N6-(dihydrolipoyl)lysine <=> CoA + [Dihydrolipoyllysine-residue (2-methylpropanoyl)transferase] S-(2-methylpropanoyl)dihydrolipoyllysine (R02662, EC 2.3.1.168). Catalysed by 2-oxoisovalerate dehydrogenase E2 component (dihydrolipoyl transacylase): GXP71_03110, GXP71_17650.
  Links Enzyme N6-(dihydrolipoyl)lysine + (S)-2-Methylbutanoyl-CoA and [Dihydrolipoyllysine-residue (2-methylpropanoyl)transferase] S-(2-methylbutanoyl)dihydrolipoyllysine. (S)-2-Methylbutanoyl-CoA + Enzyme N6-(dihydrolipoyl)lysine <=> CoA + [Dihydrolipoyllysine-residue (2-methylpropanoyl)transferase] S-(2-methylbutanoyl)dihydrolipoyllysine (R03174, EC 2.3.1.168). Catalysed by 2-oxoisovalerate dehydrogenase E2 component (dihydrolipoyl transacylase): GXP71_03110, GXP71_17650.
  Links Enzyme N6-(dihydrolipoyl)lysine + 3-Methylbutanoyl-CoA and [Dihydrolipoyllysine-residue (2-methylpropanoyl)transferase] S-(3-methylbutanoyl)dihydrolipoyllysine. 3-Methylbutanoyl-CoA + Enzyme N6-(dihydrolipoyl)lysine <=> CoA + [Dihydrolipoyllysine-residue (2-methylpropanoyl)transferase] S-(3-methylbutanoyl)dihydrolipoyllysine (R04097, EC 2.3.1.168). Catalysed by 2-oxoisovalerate dehydrogenase E2 component (dihydrolipoyl transacylase): GXP71_03110, GXP71_17650.
  2-Oxoglutarate + Thiamin diphosphate => 3-Carboxy-1-hydroxypropyl-ThPP. 2-Oxoglutarate + Thiamin diphosphate <=> 3-Carboxy-1-hydroxypropyl-ThPP + CO2 (R00621, EC 1.2.4.2). Catalysed by multifunctional 2-oxoglutarate metabolism enzyme: GXP71_02680.
  3-Carboxy-1-hydroxypropyl-ThPP + Enzyme N6-(lipoyl)lysine <=> [Dihydrolipoyllysine-residue succinyltransferase] S-succinyldihydrolipoyllysine + Thiamin diphosphate (R03316, EC 1.2.4.2). Catalysed by multifunctional 2-oxoglutarate metabolism enzyme: GXP71_02680.
  Links Thiamin diphosphate + 3-Methyl-2-oxobutanoic acid and 2-Methyl-1-hydroxypropyl-ThPP. 3-Methyl-2-oxobutanoic acid + Thiamin diphosphate <=> 2-Methyl-1-hydroxypropyl-ThPP + CO2 (R07599, EC 1.2.4.4). Catalysed by 2-oxoisovalerate dehydrogenase E1 component subunit alpha: pdhA (GXP71_03120), pdhA (GXP71_17640); 2-oxoisovalerate dehydrogenase E1 component subunit beta: GXP71_03115, GXP71_17645.
  Links 2-Methyl-1-hydroxypropyl-ThPP + Enzyme N6-(lipoyl)lysine and Thiamin diphosphate + [Dihydrolipoyllysine-residue (2-methylpropanoyl)transferase] S-(2-methylpropanoyl)dihydrolipoyllysine. 2-Methyl-1-hydroxypropyl-ThPP + Enzyme N6-(lipoyl)lysine <=> [Dihydrolipoyllysine-residue (2-methylpropanoyl)transferase] S-(2-methylpropanoyl)dihydrolipoyllysine + Thiamin diphosphate (R07600, EC 1.2.4.4). Catalysed by 2-oxoisovalerate dehydrogenase E1 component subunit alpha: pdhA; 2-oxoisovalerate dehydrogenase E1 component subunit beta: GXP71_03115, GXP71_17645.
  Links Thiamin diphosphate + 4-Methyl-2-oxopentanoate and 3-Methyl-1-hydroxybutyl-ThPP. 4-Methyl-2-oxopentanoate + Thiamin diphosphate <=> 3-Methyl-1-hydroxybutyl-ThPP + CO2 (R07601, EC 1.2.4.4). Catalysed by 2-oxoisovalerate dehydrogenase E1 component subunit alpha: pdhA; 2-oxoisovalerate dehydrogenase E1 component subunit beta: GXP71_03115, GXP71_17645.
  Links 3-Methyl-1-hydroxybutyl-ThPP + Enzyme N6-(lipoyl)lysine and Thiamin diphosphate + [Dihydrolipoyllysine-residue (2-methylpropanoyl)transferase] S-(3-methylbutanoyl)dihydrolipoyllysine. 3-Methyl-1-hydroxybutyl-ThPP + Enzyme N6-(lipoyl)lysine <=> [Dihydrolipoyllysine-residue (2-methylpropanoyl)transferase] S-(3-methylbutanoyl)dihydrolipoyllysine + Thiamin diphosphate (R07602, EC 1.2.4.4). Catalysed by 2-oxoisovalerate dehydrogenase E1 component subunit alpha: pdhA; 2-oxoisovalerate dehydrogenase E1 component subunit beta: GXP71_03115, GXP71_17645.
  Links Thiamin diphosphate + (S)-3-Methyl-2-oxopentanoic acid and 2-Methyl-1-hydroxybutyl-ThPP. (S)-3-Methyl-2-oxopentanoic acid + Thiamin diphosphate <=> 2-Methyl-1-hydroxybutyl-ThPP + CO2 (R07603, EC 1.2.4.4). Catalysed by 2-oxoisovalerate dehydrogenase E1 component subunit alpha: pdhA; 2-oxoisovalerate dehydrogenase E1 component subunit beta: GXP71_03115, GXP71_17645.
  Links 2-Methyl-1-hydroxybutyl-ThPP + Enzyme N6-(lipoyl)lysine and Thiamin diphosphate + [Dihydrolipoyllysine-residue (2-methylpropanoyl)transferase] S-(2-methylbutanoyl)dihydrolipoyllysine. 2-Methyl-1-hydroxybutyl-ThPP + Enzyme N6-(lipoyl)lysine <=> [Dihydrolipoyllysine-residue (2-methylpropanoyl)transferase] S-(2-methylbutanoyl)dihydrolipoyllysine + Thiamin diphosphate (R07604, EC 1.2.4.4). Catalysed by 2-oxoisovalerate dehydrogenase E1 component subunit alpha: pdhA; 2-oxoisovalerate dehydrogenase E1 component subunit beta: GXP71_03115, GXP71_17645.
  [Dihydrolipoyllysine-residue succinyltransferase] S-succinyldihydrolipoyllysine => Succinyl-CoA + Enzyme N6-(dihydrolipoyl)lysine. Succinyl-CoA + Enzyme N6-(dihydrolipoyl)lysine <=> CoA + [Dihydrolipoyllysine-residue succinyltransferase] S-succinyldihydrolipoyllysine (R02570, EC 2.3.1.61). Catalysed by multifunctional 2-oxoglutarate metabolism enzyme: GXP71_02680.
  (R)-Lipoate => Lipoyl-AMP. ATP + (R)-Lipoate <=> Diphosphate + Lipoyl-AMP (R07770, EC 6.3.1.20). Catalysed by lipoate---protein ligase: GXP71_02455.
  Octanoic acid => [Lipoyl-carrier protein E2]-N6-octanoyl-L-lysine. ATP + Octanoic acid + Lipoyl-carrier protein E2 <=> [Lipoyl-carrier protein E2]-N6-octanoyl-L-lysine + AMP + Diphosphate (R12429, EC 6.3.1.20). Catalysed by lipoate---protein ligase: GXP71_02455.
  (R)-Lipoate => Lipoylprotein. ATP + (R)-Lipoate + Glycine cleavage system H <=> Lipoylprotein + AMP + Diphosphate (R12433, EC 6.3.1.20). Catalysed by lipoate---protein ligase: GXP71_02455.
  Dihydrolipoate => Dihydrolipoyl-AMP. ATP + Dihydrolipoate <=> Dihydrolipoyl-AMP + Diphosphate (R12434). Catalysed by lipoate---protein ligase: GXP71_02455.
  (R)-Lipoate => Enzyme N6-(lipoyl)lysine. ATP + (R)-Lipoate + Lipoyl-carrier protein E2 <=> Enzyme N6-(lipoyl)lysine + AMP + Diphosphate (R12449, EC 6.3.1.20). Catalysed by lipoate---protein ligase: GXP71_02455.

[Modules complete in this genome]
  Glycine cleavage system (M00621)
  Pyruvate oxidation, pyruvate => acetyl-CoA (M00307)
  Lipoic acid biosynthesis, plants and bacteria, octanoyl-ACP => dihydrolipoyl-E2/H (M00881)
